A KEGG organism pathway
Organism: Devosia ginsengisoli (Prokaryotes > Bacteria > Alphaproteobacteria > Devosia)
The steps and any description are KEGG's general ones. This genome's genes are matched to them by orthology.

Genes
  FPZ08_04420: TolC family outer membrane protein [K12340]
  FPZ08_18105: TolC family protein [K12340]
  secD (FPZ08_04535): protein translocase subunit SecD [K12257]
  secE (FPZ08_06805): preprotein translocase subunit SecE [K03073]
  secG (FPZ08_05215): preprotein translocase subunit SecG [K03075]
  secY (FPZ08_06630): preprotein translocase subunit SecY [K03076]
  yajC (FPZ08_04530): preprotein translocase subunit YajC [K03210]
  yidC (FPZ08_19260): membrane protein insertase YidC [K03217]
  ftsY (FPZ08_15880): signal recognition particle-docking protein FtsY [K03110]
  secB (FPZ08_16355): protein-export chaperone SecB [K03071]
  FPZ08_15845: signal recognition particle protein [K03106; EC 3.6.5.4]
  tatA (FPZ08_04495): twin-arginine translocase TatA/TatE family subunit [K03116]
  tatB (FPZ08_04500): twin-arginine translocase subunit TatB [K03117]
  tatC (FPZ08_04505): twin-arginine translocase subunit TatC [K03118]

This pathway is Bacterial secretion system - Devosia ginsengisoli.
KEGG pathway dea03070
Class: Environmental Information Processing > Membrane transport
